MapMan bin: Vesicle trafficking > anterograde trafficking > vesicle tethering > TRAPP-I tethering complex > component TRAPPC4/TRS23
Species: Physcomitrium patens
Database: MapMan bin assignment (MapMan store resource 542)
Identifier: 22.1.3.1.4
Parent bin: Vesicle trafficking > anterograde trafficking > vesicle tethering > TRAPP-I tethering complex

Genes assigned to this bin (2):
- pp3c9_17970v3.1
- pp3c15_20530v3.1
